A KEGG organism pathway
Organism: Delphinus delphis (saddleback dolphin) (Eukaryotes > Animals > Mammals > Artiodactyla)
Projected from a reference pathway through KEGG orthologs, so not all of it need apply to this organism.

## Reaction sequence 1
Step 1: UDP-glucose <=> UDP-glucuronate. UDP-glucose + H2O + 2 NAD+ <=> UDP-glucuronate + 2 NADH + 2 H+ (R00286, EC 1.1.1.22). Catalysed by UDPglucose 6-dehydrogenase: UGDH (132426019).
Step 2: UDP-glucuronate <=> beta-D-Glucuronoside. UDP-glucuronate + ROH <=> UDP + beta-D-Glucuronoside (R01383, EC 2.4.1.17). Catalysed by glucuronosyltransferase: 132425935, 132428285, 132428286, 138414088.
Step 3: beta-D-Glucuronoside => D-Glucuronate. H2O + beta-D-Glucuronoside <=> D-Glucuronate + Alcohol (R01478, EC 3.2.1.31). Catalysed by beta-glucuronidase: GUSB (132438201); klotho: KL (132413588).
Step 4: D-Glucuronate <=> L-Gulonate. L-Gulonate + NADP+ <=> D-Glucuronate + NADPH + H+ (R01481, EC 1.1.1.2). Catalysed by alcohol dehydrogenase (NADP+): AKR1A1 (132431552).
Step 5: L-Gulonate <=> 3-Dehydro-L-gulonate. L-Gulonate + NAD+ <=> 3-Dehydro-L-gulonate + NADH + H+ (R02640, EC 1.1.1.45). Catalysed by L-gulonate 3-dehydrogenase: CRYL1 (132413830).
Step 6: 3-Dehydro-L-gulonate <=> L-Xylulose. 3-Dehydro-L-gulonate <=> L-Xylulose + CO2 (R01905, EC 4.1.1.34). Catalysed by dehydro-L-gulonate decarboxylase: BKGD (132429599).
Step 7: L-Xylulose <=> Xylitol. Xylitol + NADP+ <=> L-Xylulose + NADPH + H+ (R01904, EC 1.1.1.10). Catalysed by L-xylulose reductase: DCXR (132414827).
Step 8: Xylitol <=> D-Xylulose. Xylitol + NAD+ <=> D-Xylulose + NADH + H+ (R01896, EC 1.1.1.14). Catalysed by L-iditol 2-dehydrogenase: SORD (132420589).
Step 9: D-Xylulose <=> D-Xylulose 5-phosphate. ATP + D-Xylulose <=> ADP + D-Xylulose 5-phosphate (R01639, EC 2.7.1.17). Catalysed by xylulokinase: XYLB (132432162).

## Further reactions
- D-Glucose 1-phosphate => UDP-glucose. UTP + D-Glucose 1-phosphate <=> Diphosphate + UDP-glucose (R00289, EC 2.7.7.9). Catalysed by UTP--glucose-1-phosphate uridylyltransferase: UGP2 (132435361).
- Xylitol <=> D-Xylose. Xylitol + NADP+ <=> D-Xylose + NADPH + H+ (R01431, EC 1.1.1.21). Catalysed by aldehyde reductase: 132430539, 132431216.
- D-Ribulose 5-phosphate <=> D-Xylulose 5-phosphate (R01529, EC 5.1.3.1). Catalysed by ribulose-phosphate 3-epimerase: 132425322, RPE (132428396).
- L-Arabitol <=> L-Arabinose. L-Arabitol + NAD+ <=> L-Arabinose + NADH + H+ (R01758, EC 1.1.1.21). Catalysed by aldehyde reductase: 132430539, 132431216.
- L-Arabitol <=> L-Arabinose. L-Arabitol + NADP+ <=> L-Arabinose + NADPH + H+ (R01759, EC 1.1.1.21). Catalysed by aldehyde reductase: 132430539, 132431216.
- D-Ribitol 5-phosphate <=> CDP-ribitol. CTP + D-Ribitol 5-phosphate <=> Diphosphate + CDP-ribitol (R02921, EC 2.7.7.40). Catalysed by D-ribitol-5-phosphate cytidylyltransferase: CRPPA (132431004).

Name of this pathway: Pentose and glucuronate interconversions - Delphinus delphis (saddleback dolphin)
KEGG pathway ddp00040
Class: Metabolism > Carbohydrate metabolism

## Modules complete in this genome
- Ascorbate biosynthesis, animals, glucose-1P => ascorbate (M00129)
- Glucuronate pathway (uronate pathway) (M00014)
